28087.13 (emmamglass/ProbioticsAndWomensHealth): Fatty acid elongation
Organism: Legionella sainthelensi
21 reactions and 11 genes.
The model file names no subsystems; reactions are grouped by the subsystem or pathway that their identifiers have in BiGG, VMH, KEGG or MetaCyc, so a group may be only a fragment of its pathway.
Gene identifiers with a prefix, such as lpo:LPO_p0082, appear to be sequence matches in KEGG and can belong to other species.

reaction | equation | compartment | EC | gene rule | PMID
(3R)-3-Hydroxyacyl-CoA:NADP+ oxidoreductase | (R)-3-Hydroxyacyl-CoA + NADP ⇌ 3-Oxoacyl-CoA + NADPH + H+ | cytosol | 1.1.1.330, 1.1.1.36 | lpo:LPO_p0082 or lsh:CAB17_06195 or lsh:CAB17_06200 | -
3-ketoacyl-CoA thiolase | 3-Oxododecanoyl-CoA + CoA ⇌ Acetyl-CoA + Decanoyl-CoA | cytosol | 2.3.1.16 | lsh:CAB17_16930 | -
Acetyl-Coa C-Acyltransferase, Putative / 3-Ketoacyl-Coa Thiolase, Putative | Butyryl-CoA + Acetyl-CoA ⇌ 3-Oxohexanoyl-CoA + CoA | cytosol | 2.3.1.16, 2.3.1.9 | lsh:CAB17_13050 or lsh:CAB17_16930 or lsh:CAB17_09600 | -
3-Hydroxyacyl-Coa Dehydrogenase (C6:0) | NADH + H+ + 3-Oxohexanoyl-CoA ⇌ NAD + (S)-Hydroxyhexanoyl-CoA | cytosol | 1.1.1.211, 1.1.1.35 | lsh:CAB17_13055 or lsh:CAB17_16935 | -
Enoyl-Coa Hydratase (C6:0) | (S)-Hydroxyhexanoyl-CoA ⇌ H2O + (2E)-Hexenoyl-CoA | cytosol | 4.2.1.-, 4.2.1.17, 4.2.1.74 | lsh:CAB17_08795 or lsh:CAB17_13055 or dex:HWD60_13890 | -
3-ketoacyl-CoA thiolase | 3-Oxopalmitoyl-CoA + CoA ⇌ Acetyl-CoA + Myristoyl-CoA | cytosol | 2.3.1.155, 2.3.1.16 | lsh:CAB17_16930 | -
Acetyl-Coa C-Acyltransferase, Putative / 3-Ketoacyl-Coa Thiolase, Putative | Acetyl-CoA + Hexanoyl-CoA ⇌ 3-Oxooctanoyl-CoA + CoA | cytosol | 2.3.1.16 | lsh:CAB17_16930 | -
3-Hydroxyacyl-Coa Dehydrogenase (C8:0) | NADH + H+ + 3-Oxooctanoyl-CoA ⇌ NAD + (S)-Hydroxyoctanoyl-CoA | cytosol | 1.1.1.211, 1.1.1.35 | lsh:CAB17_13055 or lsh:CAB17_16935 | -
Enoyl-Coa Hydratase (C8:0) | (S)-Hydroxyoctanoyl-CoA ⇌ H2O + (2E)-Octenoyl-CoA | cytosol | 4.2.1.17, 4.2.1.74 | lsh:CAB17_08795 or lsh:CAB17_13055 or dex:HWD60_13890 | -
3-ketoacyl-CoA thiolase | 3-Oxotetradecanoyl-CoA + CoA ⇌ Acetyl-CoA + Lauroyl-CoA | cytosol | 2.3.1.16 | lsh:CAB17_16930 | -
3-ketoacyl-CoA thiolase | 3-Oxodecanoyl-CoA + CoA ⇌ Acetyl-CoA + Octanoyl-CoA | cytosol | 2.3.1.16 | lsh:CAB17_16930 | -
Palmitoyl-Coa Deacylase | H2O + Palmitoyl-CoA → CoA + H+ + Palmitate | cytosol | 3.1.2.2, 3.1.2.22 | slw:BRW62_04675 | -
3-Hydroxyacyl-Coa Dehydrogenase (C12:0) | NADH + H+ + 3-Oxododecanoyl-CoA ⇌ NAD + (S)-3-Hydroxydodecanoyl-CoA | cytosol | 1.1.1.211, 1.1.1.35 | lsh:CAB17_13055 or lsh:CAB17_16935 | -
Enoyl-Coa Hydratase (C12:0) | (S)-3-Hydroxydodecanoyl-CoA ⇌ H2O + (2E)-Dodecenoyl-CoA | cytosol | 4.2.1.17, 4.2.1.74 | lsh:CAB17_08795 or lsh:CAB17_13055 or dex:HWD60_13890 | -
3-Hydroxyacyl-Coa Dehydrogenase (C14:0) | NADH + H+ + 3-Oxotetradecanoyl-CoA ⇌ NAD + (S)-3-Hydroxytetradecanoyl-CoA | cytosol | 1.1.1.211, 1.1.1.35 | lsh:CAB17_13055 or lsh:CAB17_16935 | -
Enoyl-Coa Hydratase (C14:0) | (S)-3-Hydroxytetradecanoyl-CoA ⇌ H2O + (2E)-Tetradecenoyl-CoA | cytosol | 4.2.1.17, 4.2.1.74 | lsh:CAB17_08795 or lsh:CAB17_13055 or dex:HWD60_13890 | -
3-Hydroxyacyl-Coa Dehydrogenase (C16:0) | NADH + H+ + 3-Oxopalmitoyl-CoA ⇌ NAD + (S)-3-Hydroxyhexadecanoyl-CoA | cytosol | 1.1.1.211, 1.1.1.35 | lsh:CAB17_13055 or lsh:CAB17_16935 | -
Enoyl-Coa Hydratase (C16:0) | (S)-3-Hydroxyhexadecanoyl-CoA ⇌ H2O + (2E)-Hexadecenoyl-CoA | cytosol | 4.2.1.17, 4.2.1.74 | lsh:CAB17_08795 or lsh:CAB17_13055 or dex:HWD60_13890 | -
3-Hydroxyacyl-Coa Dehydrogenase (C10:0) | NADH + H+ + 3-Oxodecanoyl-CoA ⇌ NAD + (S)-Hydroxydecanoyl-CoA | cytosol | 1.1.1.211, 1.1.1.35 | lsh:CAB17_16935 | -
Enoyl-Coa Hydratase (C10:0) | (S)-Hydroxydecanoyl-CoA ⇌ H2O + (2E)-Decenoyl-CoA | cytosol | 4.2.1.17, 4.2.1.74 | lsh:CAB17_08795 or lsh:CAB17_13055 or dex:HWD60_13890 | -
(3S)-3-Hydroxyacyl-CoA hydro-lyase | (S)-3-Hydroxyacyl-CoA ⇌ trans-2-Enoyl-CoA + H2O | cytosol | 4.2.1.-, 4.2.1.134, 4.2.1.17 | dex:HWD60_13890 | -